Cell cycle organisation > DNA replication > initiation
Triticum aestivum, MapMan bin assignment (PLAZA 5.0)

Identifier: 13.2.2
Parent bin: Cell cycle organisation > DNA replication
Child terms with annotated genes: Cell cycle organisation > DNA replication > initiation > auxiliary factor (CDC45) (6); Cell cycle organisation > DNA replication > initiation > MCM8-9 auxiliary complex (6); Cell cycle organisation > DNA replication > initiation > CDC45-recruitment factor (MCM10) (3); Cell cycle organisation > DNA replication > initiation > replicated DNA checkpoint protein (TopBP1) (9); Cell cycle organisation > DNA replication > initiation > GINS DNA replication fork maintenance complex (16)

Cell cycle organisation > DNA replication > initiation > auxiliary factor (CDC45) (6):
- LOC123086414 (cell division control protein 45 homolog)
- LOC123091635 (cell division control protein 45 homolog)
- LOC123096536 (cell division control protein 45 homolog)
- LOC123103123 (cell division control protein 45 homolog)
- LOC123111314 (cell division control protein 45 homolog)
- LOC123120417 (cell division control protein 45 homolog)

Cell cycle organisation > DNA replication > initiation > MCM8-9 auxiliary complex (6):
- LOC123059428 (probable DNA helicase MCM8)
- LOC123161027 (probable DNA helicase MCM9)
- LOC123166143 (probable DNA helicase MCM9)
- LOC123182297 (probable DNA helicase MCM8)
- LOC123150790 (probable DNA helicase MCM9)
- LOC123136317 (probable DNA helicase MCM8)

Cell cycle organisation > DNA replication > initiation > CDC45-recruitment factor (MCM10) (3):
- LOC123122395 (protein MCM10 homolog)
- LOC123116699 (protein MCM10 homolog)
- LOC123104617 (protein MCM10 homolog)

Cell cycle organisation > DNA replication > initiation > replicated DNA checkpoint protein (TopBP1) (9):
- LOC123132068 (BRCT domain-containing protein At4g02110)
- LOC123051457 (uncharacterized LOC123051457)
- LOC123187396 (BRCT domain-containing protein At4g02110)
- LOC123136092 (BRCT domain-containing protein At4g02110)
- LOC123043588 (BRCT domain-containing protein At4g02110)
- LOC123054042 (BRCT domain-containing protein At4g02110-like)
- LOC123189929 (BRCT domain-containing protein At4g02110)
- LOC123046156 (BRCT domain-containing protein At4g02110)
- LOC123143604 (BRCT domain-containing protein At4g02110)

Cell cycle organisation > DNA replication > initiation > GINS DNA replication fork maintenance complex (16):
- LOC123058675 (probable DNA replication complex GINS protein PSF3)
- LOC123062933 (DNA replication complex GINS protein SLD5)
- LOC123063859 (probable DNA replication complex GINS protein PSF3)
- LOC123067312 (DNA replication complex GINS protein PSF2)
- LOC123071042 (probable DNA replication complex GINS protein PSF3)
- LOC123071045 (probable DNA replication complex GINS protein PSF3)
- LOC123071800 (DNA replication complex GINS protein SLD5)
- LOC123074864 (probable DNA replication complex GINS protein PSF3)
- LOC123080121 (DNA replication complex GINS protein SLD5)
- LOC123093492 (DNA replication complex GINS protein PSF1)
- LOC123141284 (probable DNA replication complex GINS protein PSF3)
- LOC123144884 (DNA replication complex GINS protein PSF2)
- LOC123152116 (DNA replication complex GINS protein PSF1)
- LOC123170452 (DNA replication complex GINS protein PSF1)
- LOC123175958 (DNA replication complex GINS protein PSF2)
- LOC123182714 (probable DNA replication complex GINS protein PSF3)
